One subsystem of 2763661.3 (emmamglass/ProbioticsAndWomensHealth), a genome-scale metabolic model of Bianquea renquensis: 43 reactions and 63 genes.
The model file names no subsystems; reactions are grouped by the subsystem or pathway that their identifiers have in BiGG, VMH, KEGG or MetaCyc, so a group may be only a fragment of its pathway.
Identifiers like pbas:SMSP2_01298 are KEGG genes, often of other species, which seem to stand in for this genome's matching genes.

reaction | equation | compartment | EC | gene rule | PMID
RXN-10642 | UroporphyrinogenI + 4 H+ → CoproporphyrinogenI + 4 CO2 | cytosol | 4.1.1.37 | pbas:SMSP2_01298 or anr:Ana3638_12795 or pbas:SMSP2_00669 or vbc:C5Q97_15075 or caby:Cabys_1306 or ccl:Clocl_0779 or cthd:CDO33_14785 or pbp:STSP1_00153 or pbas:SMSP2_00137 or taz:TREAZ_2872 or ckn:Calkro_0288 | -
Anaerobic Cobalt Chelatase | Co2+ + Sirohydrochlorin ⇌ Cobalt-precorrin 2 + 2 H+ | cytosol | 4.99.1.3 | fpla:A4U99_04135 or lgo:JCM16774_2166 or kal:KALB_1452 | -
S-adenosyl-L-methionine:cobalt-factor-II C20-methyltransferase | S-Adenosyl-L-methionine + Cobalt-precorrin 2 ⇌ Cobalt-factor III + S-Adenosyl-homocysteine + H+ | cytosol | 2.1.1.151 | ccl:Clocl_3595 | -
S-Adenosyl-L-Methionine:Cobalt-Precorrin-5B (C1)-Methyltransferase | S-Adenosyl-L-methionine + Cobalt-precorrin 5B ⇌ S-Adenosyl-homocysteine + Cobalt-precorrin 6 + H+ | cytosol | 2.1.1.195 | fpa:FPR_29210 or pth:PTH_0951 or fpr:FP2_02770 or ccl:Clocl_3596 | -
Precorrin 5 <=> Precorrin 6X | Precorrin 5 + H2O + S-Adenosyl-L-methionine ⇌ Precorrin 6A + S-Adenosyl-homocysteine + Acetate + 2 H+ | cytosol | 2.1.1.152 | mbry:B1812_16085 | -
S-adenosyl-L-methionine:precorrin-4 C11 methyltransferase | Precorrin 4 + S-Adenosyl-L-methionine ⇌ Precorrin 5 + S-Adenosyl-homocysteine + H+ | cytosol | 2.1.1.133 | cce:Ccel_1272 | -
Precorrin-4 C11-Methyltransferase | Cobalt-precorrin 4 + S-Adenosyl-L-methionine ⇌ Cobalt-precorrin 5 + S-Adenosyl-homocysteine | cytosol | 2.1.1.133 | cce:Ccel_1272 | -
S-Adenosyl-L-Methionine:1-Precorrin-6Y C5,15-Methyltransferase (C-12-Decarboxylating) | Precorrin 6B + 2 S-Adenosyl-L-methionine ⇌ Precorrin 8 + CO2 + 2 S-Adenosyl-homocysteine + 2 H+ | cytosol | 2.1.1.132 | clb:Clo1100_0962 | -
S-Adenosyl-L-methionine:precorrin-3B C17-methyltransferase | Precorrin 3B + S-Adenosyl-L-methionine ⇌ Precorrin 4 + S-Adenosyl-homocysteine + 2 H+ | cytosol | 2.1.1.131 | fva:FV113G1_14560 or bhan:CGC63_07885 | -
precorrin-3B C17-methyltransferase | Cobalt-precorrin 3 + S-Adenosyl-L-methionine ⇌ Cobalt-precorrin 4 + S-Adenosyl-homocysteine + H+ | cytosol | 2.1.1.131 | fva:FV113G1_14560 or bhan:CGC63_07885 | -
S-Adenosyl-L-methionine:precorrin-4 C20-methyltransferase | Precorrin 2 + S-Adenosyl-L-methionine ⇌ Precorrin 3A + S-Adenosyl-homocysteine + H+ | cytosol | 2.1.1.130 | ccl:Clocl_3595 | -
Uroporphyrinogen Methyltransferase | 2 S-Adenosyl-L-methionine + UroporphyrinogenIII ⇌ 2 S-Adenosyl-homocysteine + H+ + Precorrin 2 | cytosol | 2.1.1.107 | aoe:Clos_1328 | -
Precorrin 8X 11,12-methylmutase | Precorrin 8 + 3 H+ ⇌ Hydrogenobyrinate | cytosol | 5.4.1.2, 5.4.99.61 | fpa:FPR_29060 | -
rxn06887 | Hydrogenobyrinate + 2 H2O + 2 ATP + 2 L-Glutamine ⇌ Hydrogenobyrinate diamide + 2 ADP + 2 Phosphate + 2 L-Glutamate + 2 H+ | cytosol | 6.3.5.9 | cce:Ccel_1283 | -
Cobyrinate:L-Glutamine Amido-Ligase (Adp-Forming) | Cobyrinate + 2 H2O + 2 ATP + 2 L-Glutamine ⇌ Cob(II)yrinate diamide + 2 ADP + 2 Phosphate + 2 L-Glutamate + 2 H+ | cytosol | 6.3.5.11 | cce:Ccel_1283 | -
adenosylcobyric acid synthase (glutamine-hydrolysing) | Adenosyl cobyrinate diamide + 4 H2O + 4 ATP + 4 L-Glutamine ⇌ Adenosylcobyric acid + 4 ADP + 4 Phosphate + 4 L-Glutamate + 4 H+ | cytosol | 6.3.5.10 | cbut:ATN24_00835 | -
Adenosylcobinamide-Phosphate Synthase | (R)-1-Aminopropan-2-yl phosphate + Adenosylcobyric acid + ATP ⇌ Adenosyl cobinamide phosphate + ADP + Phosphate + H+ | cytosol | 6.3.1.10 | thv:ADU37_CDS17790 or clb:Clo1100_0966 | -
rxn04413 | GTP + Adenosyl cobinamide ⇌ GDP + H+ + Adenosyl cobinamide phosphate | cytosol | 2.7.1.156 | cbn:CbC4_1390 or rpy:Y013_10255 | -
Adenosyl cobinamide phosphate guanyltransferase | GTP + Adenosyl cobinamide phosphate ⇌ Adenosylcobinamide-GDP + PPi | cytosol | 2.7.7.62 | cbn:CbC4_1390 or rpy:Y013_10255 | -
Cobs | alpha-Ribazole + Adenosylcobinamide-GDP ⇌ H+ + GMP + Calomide | cytosol | 2.7.8.26 | sri:SELR_12280 | -
Atp:Cob(I)Alamin Co-Beta-Adenosyltransferase | Cbl + ATP ⇌ Calomide + Triphosphate | cytosol | 2.5.1.17 | ccl:Clocl_2409 or ded:DHBDCA_p741 or tto:Thethe_02117 | -
ATP:cobinamide Cobeta-adenosyltransferase | Cobinamide + ATP ⇌ Triphosphate + Adenosyl cobinamide | cytosol | 2.5.1.17 | ccl:Clocl_2409 or ded:DHBDCA_p741 or tto:Thethe_02117 | -
ATP:cob(I)yrinic acid-a,c-diamide Cobeta-adenosyltransferase | Cob(I)yrinate diamide + ATP ⇌ Adenosyl cobyrinate diamide + Triphosphate | cytosol | 2.5.1.17 | ccl:Clocl_2409 or ded:DHBDCA_p741 or tto:Thethe_02117 | -
adenosylcobyric acid:(R)-1-aminopropan-2-ol ligase (ADP-forming) | 1-Aminopropan-2-ol + ATP + Adenosylcobyric acid ⇌ Adenosyl cobinamide + ADP + Phosphate + H+ | cytosol | 6.3.1.10 | thv:ADU37_CDS17790 or clb:Clo1100_0966 | -
Adenosyl cobinamide kinase | Adenosyl cobinamide + ATP ⇌ Adenosyl cobinamide phosphate + ADP + H+ | cytosol | 2.7.1.156 | cbn:CbC4_1390 or rpy:Y013_10255 | -
Hydrogenobyrinic-Acid-A,C-Diamide:Cobalt Cobalt-Ligase (Adp-Forming) | H2O + ATP + Co2+ + Hydrogenobyrinate diamide ⇌ ADP + Phosphate + 5 H+ + Cob(II)yrinate diamide | cytosol | 6.6.1.2 | fpla:A4U99_15970 or awo:Awo_c10400 | -
Cobalt-Precorrin5A Hydrolase | H2O + Cobalt-precorrin 5 ⇌ H+ + Acetaldehyde + Cobalt-precorrin 5B | cytosol | 3.7.1.12 | ibu:IB211_01505 | -
precorrin-6Y:NADP+ oxidoreductase | NADP + Precorrin 6B ⇌ Precorrin 6A + NADPH + H+ | cytosol | 1.3.1.54 | aoe:Clos_1326 | -
precorrin-6A reductase | NADPH + 2 H+ + Cobalt-precorrin 6 ⇌ Cobalt-precorrin 6B + NADP | cytosol | 1.3.1.54 | aoe:Clos_1326 | -
precorrin-8X methylmutase | Cobalt-precorrin 8 ⇌ H+ + Cobyrinate | cytosol | 5.4.1.2, 5.4.99.60 | fpa:FPR_29060 | -
(S)-4-Amino-5-oxopentanoate 4,5-aminomutase | L-Glutamate1-semialdehyde ⇌ 5-Aminolevulinate | cytosol | 5.4.3.8 | nah:F5544_08375 or cce:Ccel_1280 or ess:ATZ33_00080 | -
5-Aminolevulinate hydro-lyase(adding 5-aminolevulinate and | 2 5-Aminolevulinate → Porphobilinogen + 2 H2O + H+ | cytosol | 4.2.1.24 | clb:Clo1100_0959 | -
(4-[2-carboxyethyl]-3-[carboxymethyl]pyrrol-2-yl)methyltransferase (hydrolysing) | H2O + 4 Porphobilinogen → Hydroxymethylbilane + 4 NH3 | cytosol | 2.5.1.61, 4.3.1.8 | fpla:A4U99_04170 | -
Hydroxymethylbilane hydro-lyase(cyclizing) | Hydroxymethylbilane ⇌ H2O + UroporphyrinogenIII | cytosol | 4.2.1.75 | aoe:Clos_1328 | -
Uroporphyrinogen Iii Decarboxylase | UroporphyrinogenIII + 4 H+ → 4 CO2 + CoproporphyrinogenIII | cytosol | 4.1.1.37 | pbas:SMSP2_01298 or anr:Ana3638_12795 or pbas:SMSP2_00669 or vbc:C5Q97_15075 or caby:Cabys_1306 or ccl:Clocl_0779 or cthd:CDO33_14785 or pbp:STSP1_00153 or pbas:SMSP2_00137 or taz:TREAZ_2872 or ckn:Calkro_0288 | -
Coproporphyrinogen-Iii:S-Adenosyl-L-Methionine Oxidoreductase(Decarboxylating) | CoproporphyrinogenIII + 2 S-Adenosyl-L-methionine ⇌ 2 CO2 + 2 L-Methionine + ProtoporphyrinogenIX + 2 5'-Deoxyadenosine | cytosol | 1.3.98.3, 1.3.99.22 | cad:Curi_c18310 or rum:CK1_39430 or fnf:BSQ88_07340 or hhl:Halha_1844 or fmr:Fuma_00543 | -
protoporphyrinogen IX:menaquinone oxidoreductase | ProtoporphyrinogenIX + 3 mql7 ⇌ Protoporphyrin + 3 Menaquinol | cytosol | 1.3.5.3 | tba:TERMP_01328 | -
Magnesium-protoporphyrin IX chelatase | Mg + Protoporphyrin + H2O + ATP ⇌ Mg-protoporphyrin IX + ADP + Phosphate + 3 H+ | cytosol | 6.6.1.1 | tpz:Tph_c03400 or mka:MK0192 or paut:Pdca_14000 or mass:CR152_27465 or fpla:A4U99_15980 | -
Coproporphyrinogen Iii Oxidase | O2 + 2 H+ + CoproporphyrinogenIII → 2 H2O + 2 CO2 + ProtoporphyrinogenIX | cytosol | 1.3.3.3 | fek:C1H87_11565 | -
Ferroxidase, Iron Ii:Oxygen Oxidoreductase | 4 Fe2+ + O2 + 4 H+ ⇌ 4 fe3 + 2 H2O | cytosol | 1.16.3.1 | bsol:FSW04_14200 or acac:EYQ97_13500 | -
L-threonine-O-3-phosphate carboxy-lyase | L-Threonine phosphate + H+ → CO2 + (R)-1-Aminopropan-2-yl phosphate | cytosol | 4.1.1.81 | tmt:Tmath_0417 | -
CobT | Dimethylbenzimidazole + Nicotinate ribonucleotide ⇌ H+ + Niacin + alpha-Ribazole 5'-phosphate | cytosol | 2.4.2.21 | gsb:GSUB_01460 | -
alpha-ribazole 5-phosphate phosphatase | alpha-Ribazole 5'-phosphate + H2O → alpha-Ribazole + Phosphate | cytosol | 3.1.3.73 | thep:DYI95_010310 or krd:A3780_06380 | -

Genes: fpa:FPR_29210, pth:PTH_0951, fpr:FP2_02770, ccl:Clocl_3596, cad:Curi_c18310, rum:CK1_39430, fnf:BSQ88_07340, hhl:Halha_1844, fmr:Fuma_00543, clb:Clo1100_0959, pbas:SMSP2_01298, anr:Ana3638_12795, pbas:SMSP2_00669, vbc:C5Q97_15075, caby:Cabys_1306, ccl:Clocl_0779, cthd:CDO33_14785, pbp:STSP1_00153, pbas:SMSP2_00137, taz:TREAZ_2872, ckn:Calkro_0288, fpla:A4U99_04135, lgo:JCM16774_2166, kal:KALB_1452, cce:Ccel_1283, mbry:B1812_16085, tpz:Tph_c03400, mka:MK0192, paut:Pdca_14000, mass:CR152_27465, fpla:A4U99_15980, fpa:FPR_29060, cce:Ccel_1272, clb:Clo1100_0962, nah:F5544_08375, cce:Ccel_1280, ess:ATZ33_00080, thv:ADU37_CDS17790, clb:Clo1100_0966, fva:FV113G1_14560, bhan:CGC63_07885, fpla:A4U99_15970, awo:Awo_c10400, cbn:CbC4_1390, rpy:Y013_10255, cbut:ATN24_00835, ccl:Clocl_2409, ded:DHBDCA_p741, tto:Thethe_02117, ccl:Clocl_3595, bsol:FSW04_14200, acac:EYQ97_13500, fek:C1H87_11565, tmt:Tmath_0417, thep:DYI95_010310, krd:A3780_06380, aoe:Clos_1326, tba:TERMP_01328, sri:SELR_12280, fpla:A4U99_04170, aoe:Clos_1328, ibu:IB211_01505, gsb:GSUB_01460

Subsystem: Porphyrin and chlorophyll metabolism